coenzyme A biosynthesis III (archaea) in Minicystis rosea
Subsystem of Minicystis-rosea (paromita98/RECONSTRUCTION-OF-GENOME-SCALE-METABOLIC-MODEL), a genome-scale metabolic model of Minicystis rosea. It holds 4 reactions and 1 gene.

- CTP + L-Cysteine + 4-phosphopantothenate → 2 H+ + PPi + CMP + (R)-4'-Phosphopantothenoyl-L-cysteine in the cytosol. (R)-4'-Phosphopantothenate:L-cysteine ligase (EC 6.3.2.5), encoded by NZ_CP016211_1_11929296_11928118.
- H+ + (R)-4'-Phosphopantothenoyl-L-cysteine → CO2 + Phosphopantetheine in the cytosol. N-[(R)-4'-Phosphopantothenoyl]-L-cysteine carboxy-lyase (EC 4.1.1.36), encoded by NZ_CP016211_1_11929296_11928118.
- ATP + Phosphopantetheine ⇌ Dephospho-CoA + PPi in the cytosol. ATP:pantetheine-4'-phosphate adenylyltransferase (EC 2.7.7.3), no gene assigned.
- ATP + L-Cysteine + 4-phosphopantothenate → 2 H+ + AMP + PPi + (R)-4'-Phosphopantothenoyl-L-cysteine in the cytosol. (R)-4'-Phosphopantothenate:L-cysteine ligase (EC 6.3.2.5), encoded by NZ_CP016211_1_11929296_11928118.